A KEGG organism pathway
Organism: Marinobacter psychrophilus (Prokaryotes > Bacteria > other Gammaproteobacteria > Marinobacter)
Derived from the reference map by orthology, which does not show that the pathway is active here.

Reactions
- 1D-myo-Inositol 3-phosphate => myo-Inositol. 1D-myo-Inositol 3-phosphate + H2O <=> myo-Inositol + Orthophosphate (R01187, EC 3.1.3.25). Catalysed by myo-inositol-1(or 4)-monophosphatase: ABA45_07985, ABA45_16525.
- Inositol 1-phosphate => myo-Inositol. Inositol 1-phosphate + H2O <=> myo-Inositol + Orthophosphate (R01185, EC 3.1.3.25). Catalysed by myo-inositol-1(or 4)-monophosphatase: ABA45_07985, ABA45_16525.
- 3-Oxopropanoate => Acetyl-CoA. 3-Oxopropanoate + CoA + NAD+ <=> Acetyl-CoA + CO2 + NADH + H+ (R00705, EC 1.2.1.18, 1.2.1.27). Catalysed by malonate-semialdehyde dehydrogenase (acetylating) / methylmalonate-semialdehyde dehydrogenase: ABA45_12260, ABA45_16185.
- 3-Oxopropanoate => Acetyl-CoA. 3-Oxopropanoate + CoA + NADP+ <=> Acetyl-CoA + CO2 + NADPH + H+ (R00706, EC 1.2.1.18). Catalysed by malonate-semialdehyde dehydrogenase (acetylating) / methylmalonate-semialdehyde dehydrogenase: ABA45_12260, ABA45_16185.
- Glycerone phosphate => D-Glyceraldehyde 3-phosphate. D-Glyceraldehyde 3-phosphate <=> Glycerone phosphate (R01015, EC 5.3.1.1). Catalysed by triosephosphate isomerase (TIM): ABA45_15820.
- myo-Inositol 4-phosphate => myo-Inositol. myo-Inositol 4-phosphate + H2O <=> myo-Inositol + Orthophosphate (R01186, EC 3.1.3.25). Catalysed by myo-inositol-1(or 4)-monophosphatase: ABA45_07985, ABA45_16525.

This pathway is Inositol phosphate metabolism - Marinobacter psychrophilus.
KEGG pathway mpq00562
Class: Metabolism > Carbohydrate metabolism
